Organism: Tribolium castaneum. Proteins placed by automatic annotation (unreviewed entries).

Sub-pathway: S-adenosylmethioninamine from S-adenosyl-L-methionine
Step 1 of 1: adenosylmethionine decarboxylase (EC 4.1.1.50). Genes: AUGUSTUS-3.0.2_05583 (TcasGA2_TC005583, D6WXD9)
  S-adenosyl-L-methionine + H(+) = S-adenosyl 3-(methylsulfanyl)propylamine + CO2 [RHEA:15981]

Pathway: S-adenosylmethioninamine biosynthesis (amine and polyamine biosynthesis) in Tribolium castaneum.
